# Dickeya zeae EC1

Carbohydrate-active enzymes of this genome, by CAZy family (locus or protein name [GenBank protein]).
Taxonomy ID: 1427366
Lineage: cellular organisms; Bacteria; Pseudomonadati; Pseudomonadota; Gammaproteobacteria; Enterobacterales; Pectobacteriaceae; Dickeya; Dickeya zeae
Glycoside Hydrolases (GH) in 41 proteins; GlycosylTransferases (GT) in 39 proteins; Polysaccharide Lyases (PL) in 15 proteins; Carbohydrate Esterases (CE) in 5 proteins; Carbohydrate-Binding Modules (CBM) in 7 proteins

GH1 (5): W909_16355 [AJC67554.1]; W909_01965 [AJC64939.1]; W909_11710 [AJC66701.1]; W909_16350 [AJC67553.1]; W909_16395 [AJC67562.1]
GH2 (2): W909_15460 [AJC67391.1]; W909_07120 (LacZ) [AJC65848.1]
GH3 (2): W909_07850 [AJC65979.1]; W909_12020 [AJC66758.1]
GH5+CBM5 (1): W909_12595 [AJC66868.1]
GH8 (1): W909_19635 [AJC68171.1]
GH19 (1): W909_18425 [AJC67945.1]
GH23 (4): W909_10490 [AJC66473.1]; W909_04675 (MltC) [AJC65407.1]; W909_14915 [AJC67298.1]; W909_17385 [AJC67749.1]
GH23+CBM50+CBM50 (1): W909_04995 [AJC65461.1]
GH24 (1): W909_12740 [AJC66896.1]
GH28 (2): W909_15935 [AJC67475.1]; W909_19025 [AJC68058.1]
GH30 (1): W909_10005 [AJC66380.1]
GH31 (1): W909_11990 [AJC66752.1]
GH32 (1): W909_01785 [AJC64905.1]
GH33 (2): W909_16765 [AJC67631.1]; W909_19770 [AJC68196.1]
GH36 (1): W909_07550 [AJC65926.1]
GH42 (1): W909_14055 [AJC67138.1]
GH53 (1): W909_14060 [AJC67139.1]
GH73 (1): W909_12435 (FlgJ) [AJC66838.1]
GH77 (1): W909_18615 (MalQ) [AJC67983.1]
GH102 (1): W909_04800 (MltA) [AJC65428.1]
GH103 (1): W909_03775 [AJC65248.1]
GH104 (1): W909_12610 [AJC66871.1]
GH105 (3): W909_10910 [AJC66554.1]; W909_15955 [AJC67479.1]; W909_16685 [AJC67616.1]
GH186 (1): W909_12195 (MdoG) [AJC66792.1]
GHnc (2): W909_12990 [AJC66938.1]; W909_12075 [AJC66768.1]
GT1 (1): W909_13140 [AJC66965.1]
GT2 (9): W909_00740 [AJC64715.1]; W909_03455 [AJC65194.1]; W909_06305 [AJC65707.1]; W909_06335 [AJC65713.1]; W909_07805 [AJC65970.1]; W909_12190 [AJC66791.1]; W909_19655 [AJC68175.1]; W909_20285 [AJC68293.1]; W909_02490 [AJC68328.1]
GT4 (6): W909_00750 [AJC64717.1]; W909_06290 [AJC65704.1]; W909_00755 [AJC64718.1]; W909_03500 [AJC65198.1]; W909_06295 [AJC65705.1]; W909_06300 [AJC65706.1]
GT5 (1): W909_18675 (GlgA) [AJC67994.1]
GT9 (4): W909_00760 [AJC64719.1]; W909_00790 [AJC64724.1]; W909_00795 [AJC64725.1]; W909_00770 [AJC64721.1]
GT19 (1): W909_04600 (LpxB) [AJC65393.1]
GT26 (1): W909_18955 [AJC68044.1]
GT28 (1): W909_16945 (MurG) [AJC67664.1]
GT30 (1): W909_00745 [AJC64716.1]
GT35 (2): W909_18620 [AJC67984.1]; W909_18670 [AJC67993.1]
GT41 (1): W909_12325 [AJC66816.1]
GT51 (3): W909_05130 (MrcB) [AJC65487.1]; W909_01625 [AJC64875.1]; W909_18520 (MrcA) [AJC67964.1]
GT56 (1): W909_18965 [AJC68046.1]
GT81 (1): W909_09725 [AJC66327.1]
GT83 (1): W909_20300 [AJC68296.1]
GT119 (2): W909_05725 [AJC65601.1]; W909_16950 [AJC67665.1]
GT120 (1): W909_18960 [AJC68045.1]
GTnc (2): W909_06345 [AJC65715.1]; W909_03460 [AJC65195.1]
PL1 (7): W909_02890 [AJC65107.1]; W909_14860 [AJC67288.1]; W909_14870 [AJC67289.1]; W909_14875 [AJC67290.1]; W909_18430 [AJC67946.1]; W909_18435 [AJC67947.1]; W909_18440 [AJC67948.1]
PL2 (1): W909_10230 [AJC66425.1]
PL3 (1): W909_14095 [AJC67145.1]
PL4 (1): W909_09610 [AJC66304.1]
PL9 (3): W909_08805 [AJC66160.1]; W909_12600 [AJC66869.1]; W909_20195 [AJC68275.1]
PL22 (1): W909_10340 [AJC66447.1]
PL38 (1): W909_01630 [AJC64876.1]
CE4 (1): W909_15660 [AJC67430.1]
CE8 (1): W909_14885 [AJC67292.1]
CE9 (1): W909_05865 (NagA) [AJC65623.1]
CE11 (1): W909_16915 (LpxC) [AJC67659.1]
CE12 (1): W909_14880 [AJC67291.1]
CBM48+GH13 (1): W909_18685 [AJC67996.1]
CBM50 (2): W909_09145 [AJC66214.1]; W909_15855 (NlpD) [AJC67459.1]
CBM50+CBM50 (1): W909_17565 [AJC67784.1]
CBMnc+GH13 (1): W909_18690 [AJC67997.1]